CoA synthesis in Merdibacter massiliensis Marseille P3254
Subsystem of AGORA2 Merdibacter massiliensis Marseille P3254, a genome-scale metabolic model of Merdibacter massiliensis Marseille P3254, version 2.01. It holds 8 reactions and 5 genes.
Reactions are grouped by the subsystem they have in other AGORA2 strains.

reaction | equation | compartment | EC | gene rule | PMID
acyl-carrier protein synthase | apoprotein + CoA -> acyl carrier protein + H+ + adenosine 3,5-bismonophosphate(4-) | cytoplasm | 2.7.8.7 | BQ9859_RS09435 | -
2 dehydropantoate 2 reductase | 2-Dehydropantoate + H+ + NADPH <-> NADP+ + (R)-Pantoate | cytoplasm | 1.1.1.169 | BQ9859_RS01290 | -
Pantothenate Kinase | ATP + (R)-Pantothenate -> D-4-Phosphopantothenate + ADP + H+ | cytoplasm | 2.7.1.33 | BQ9859_RS01375 | -
Phosphopantothenate-Cysteine Ligase | D-4-Phosphopantothenate + ATP + L-cysteine -> N-((R)-4-Phosphopantothenoyl)-L-cysteine + AMP + H+ + Diphosphate | cytoplasm | 6.3.2.-, 6.3.2.5 | BQ9859_RS01370 | -
Phosphopantothenoylcysteine Decarboxylase | N-((R)-4-Phosphopantothenoyl)-L-cysteine + H+ -> CO2 + Pantetheine 4-phosphate | cytoplasm | 4.1.1.36 | BQ9859_RS01370 and BQ9859_RS01370 | -
Phosphopantetheine Adenylyltransferase (Ec 2.7.7.3) | ATP + H+ + Pantetheine 4-phosphate -> Dephospho-CoA + Diphosphate | cytoplasm | - | - | -
Dephospho Coenzyme A Kinase | ATP + Dephospho-CoA -> ADP + CoA + H+ | cytoplasm | 2.7.1.24 | BQ9859_RS08030 | -
(R)-4-Phosphopantothenate:L-Cysteine Ligase Ec:6.3.2.5 | D-4-Phosphopantothenate + CTP + L-cysteine -> N-((R)-4-Phosphopantothenoyl)-L-cysteine + CMP + H+ + Diphosphate | cytoplasm | 6.3.2.5 | BQ9859_RS01370 | -